# Selenocompound metabolism - Thermoproteus tenax
KEGG pathway ttn00450
Organism: Thermoproteus tenax (Prokaryotes > Archaea > Thermoproteota > Thermoproteus)
The steps and any description are KEGG's general ones. This genome's genes are matched to them by orthology.
Class: Metabolism > Metabolism of other amino acids

Reactions
Selenate => Adenylyl selenate. ATP + Selenate <=> Diphosphate + Adenylyl selenate (R04929, EC 2.7.7.4). Catalysed by sulfate adenylyltransferase: sat (TTX_0441).
L-Selenocysteine => L-Selenocystathionine. O-Phosphorylhomoserine + L-Selenocysteine <=> L-Selenocystathionine + Orthophosphate (R04944, EC 2.5.1.48). Catalysed by cystathionine gamma-synthase: ctH (TTX_2096).
Selenohomocysteine => L-Selenomethionine. Selenohomocysteine + 5-Methyltetrahydropteroyltri-L-glutamate <=> L-Selenomethionine + Tetrahydropteroyltri-L-glutamate (R09365, EC 2.1.1.14). Catalysed by 5-methyltetrahydropteroyltriglutamate--homocysteine methyltransferase: metE (TTX_1021).
L-Selenomethionine => Selenomethionyl-tRNA(Met). ATP + L-Selenomethionine + tRNA(Met) <=> AMP + Diphosphate + Selenomethionyl-tRNA(Met) (R04773, EC 6.1.1.10). Catalysed by methionyl-tRNA synthetase: metG (TTX_0655).
L-Selenocysteine => L-Selenocystathionine. O-Succinyl-L-homoserine + L-Selenocysteine <=> L-Selenocystathionine + Succinate (R04946, EC 2.5.1.48). Catalysed by cystathionine gamma-synthase: ctH.
Selenite => Hydrogen selenide. Hydrogen selenide + 3 NADP+ + 3 H2O <=> Selenite + 3 NADPH + 5 H+ (R03596, EC 1.8.1.9). Catalysed by thioredoxin reductase (NADPH): trxB (TTX_1494).
Methylselenic acid => Methaneselenol. 2 NADPH + 2 H+ + Methylselenic acid <=> 2 NADP+ + 2 H2O + Methaneselenol (R09372, EC 1.8.1.9). Catalysed by thioredoxin reductase (NADPH): trxB.
